# Ascorbate and aldarate metabolism - Staphylococcus felis
KEGG pathway sfq00053
Organism: Staphylococcus felis (Prokaryotes > Bacteria > Bacilli > Staphylococcus)
Genes are placed on KEGG's reference pathway by orthology. The organism may not use every step.
Only part of this genome's gene assignments is listed here.
Class: Metabolism > Carbohydrate metabolism

## Reactions
* D-Glucuronolactone <=> D-Glucarate. D-Glucuronolactone + NAD+ + 2 H2O <=> D-Glucarate + NADH + H+ (R02957, EC 1.2.1.3). Catalysed by aldehyde dehydrogenase (NAD+): C7J90_00285, C7J90_04995.
* 2,5-Dioxopentanoate <=> 2-Oxoglutarate. 2,5-Dioxopentanoate + NADP+ + H2O <=> 2-Oxoglutarate + NADPH + H+ (R00264, EC 1.2.1.3). Catalysed by aldehyde dehydrogenase (NAD+): C7J90_00285, C7J90_04995.
